A KEGG organism pathway
Organism: Dietzia psychralcaliphila (Prokaryotes > Bacteria > Actinomycetota > Dietzia)
Derived from the reference map by orthology, which does not show that the pathway is active here.

## Reactions
* Palmitoyl-CoA => 3-Dehydrosphinganine. Palmitoyl-CoA + L-Serine <=> 3-Dehydrosphinganine + CoA + CO2 (R01281, EC 2.3.1.50). Catalysed by serine palmitoyltransferase: A6048_04295.
* N-Acylsphingosine => Sphingosine. N-Acylsphingosine + H2O <=> Fatty acid + Sphingosine (R01494, EC 3.5.1.23). Catalysed by neutral ceramidase: A6048_01315.
* Sphingosine 1-phosphate => Ethanolamine phosphate. Sphingosine 1-phosphate <=> Ethanolamine phosphate + Hexadecenal (R06516, EC 4.1.2.27). Catalysed by sphinganine-1-phosphate aldolase: A6048_08385.
* Dihydroceramide => Sphinganine. Dihydroceramide + H2O <=> Fatty acid + Sphinganine (R06518, EC 3.5.1.23). Catalysed by neutral ceramidase: A6048_01315.
* Sphinganine 1-phosphate => Ethanolamine phosphate. Sphinganine 1-phosphate <=> Ethanolamine phosphate + Hexadecanal (R02464, EC 4.1.2.27). Catalysed by sphinganine-1-phosphate aldolase: A6048_08385.
* Phytoceramide => Phytosphingosine. Phytoceramide + H2O <=> Fatty acid + Phytosphingosine (R06528, EC 3.5.1.23). Catalysed by neutral ceramidase: A6048_01315.

This pathway is Sphingolipid metabolism - Dietzia psychralcaliphila.
KEGG pathway dpc00600
Class: Metabolism > Lipid metabolism
